S-adenosylmethioninamine biosynthesis in Williopsis jadinii

Class: Amine and polyamine biosynthesis. Proteins placed by automatic annotation (unreviewed entries).

Sub-pathway: S-adenosylmethioninamine from S-adenosyl-L-methionine
Step 1 of 1: adenosylmethionine decarboxylase (EC 4.1.1.50). Genes: CYBJADRAFT_131703 (A0A0H5C818)
  S-adenosyl-L-methionine + H(+) = S-adenosyl 3-(methylsulfanyl)propylamine + CO2 [RHEA:15981]
